A KEGG organism pathway
Organism: Leptospira mgodei (Prokaryotes > Bacteria > Spirochaetota > Leptospira)
Derived from the reference map by orthology, which does not show that the pathway is active here.
Only part of this genome's gene assignments is listed here.

[Reaction sequence 1]
1. Octanoyl-[acp] => [Lipoyl-carrier protein E2]-N6-octanoyl-L-lysine. Octanoyl-[acp] + Lipoyl-carrier protein E2 <=> [Lipoyl-carrier protein E2]-N6-octanoyl-L-lysine + Acyl-carrier protein (R12427, EC 2.3.1.181). Catalysed by lipoyl(octanoyl) transferase: lipB (AB3N62_11605).
2. [Lipoyl-carrier protein E2]-N6-octanoyl-L-lysine => Enzyme N6-(dihydrolipoyl)lysine. [Lipoyl-carrier protein E2]-N6-octanoyl-L-lysine + [Fe-S] cluster scaffold protein carrying a [4Fe-4S]2+ cluster + 2 S-Adenosyl-L-methionine + 2 Reduced [2Fe-2S] ferredoxin + 8 H+ <=> Enzyme N6-(dihydrolipoyl)lysine + [Fe-S] cluster scaffold protein + 2 Hydrogen sulfide + 4 Fe2+ + 2 L-Methionine + 2 5'-Deoxyadenosine + 2 Oxidized [2Fe-2S] ferredoxin (R12423, EC 2.8.1.8). Catalysed by lipoyl synthase: lipA (AB3N62_07090).
3. From the substrate of step 1: Octanoyl-[acp] => [Glycine cleavage system H]-N6-octanoyl-L-lysine. Octanoyl-[acp] + Glycine cleavage system H <=> [Glycine cleavage system H]-N6-octanoyl-L-lysine + Acyl-carrier protein (R12428, EC 2.3.1.181). Catalysed by lipoyl(octanoyl) transferase: lipB.
4. [Glycine cleavage system H]-N6-octanoyl-L-lysine => Dihydrolipoylprotein. [Glycine cleavage system H]-N6-octanoyl-L-lysine + [Fe-S] cluster scaffold protein carrying a [4Fe-4S]2+ cluster + 2 S-Adenosyl-L-methionine + 2 Reduced [2Fe-2S] ferredoxin + 8 H+ <=> Dihydrolipoylprotein + [Fe-S] cluster scaffold protein + 2 Hydrogen sulfide + 4 Fe2+ + 2 L-Methionine + 2 5'-Deoxyadenosine + 2 Oxidized [2Fe-2S] ferredoxin (R12424, EC 2.8.1.8). Catalysed by lipoyl synthase: lipA.

[Reaction sequence 2]
1. Glycine + Lipoylprotein <=> [Protein]-S8-aminomethyldihydrolipoyllysine + CO2 (R03425, EC 1.4.4.2). Catalysed by glycine cleavage system P protein (glycine dehydrogenase): gcvP (AB3N62_16035).
2. [Protein]-S8-aminomethyldihydrolipoyllysine + Tetrahydrofolate <=> Dihydrolipoylprotein + 5,10-Methylenetetrahydrofolate + Ammonia (R04125, EC 2.1.2.10). Catalysed by glycine cleavage system T protein (aminomethyltransferase): gcvT (AB3N62_16025).
3. Dihydrolipoylprotein <=> Lipoylprotein. Dihydrolipoylprotein + NAD+ <=> Lipoylprotein + NADH + H+ (R03815, EC 1.8.1.4). Catalysed by dihydrolipoyl dehydrogenase: lpdA (AB3N62_05085), lpdA (AB3N62_14790).
4. From the substrate of step 2: Glycine + Tetrahydrofolate => Ammonia + 5,10-Methylenetetrahydrofolate. Glycine + Tetrahydrofolate + NAD+ <=> 5,10-Methylenetetrahydrofolate + Ammonia + CO2 + NADH + H+ (R01221, EC 1.4.1.27). Catalysed by glycine cleavage system P protein (glycine dehydrogenase): gcvP; dihydrolipoyl dehydrogenase: lpdA; glycine cleavage system T protein (aminomethyltransferase): gcvT; glycine cleavage system H protein: gcvH (AB3N62_16030).

[Further reactions]
* Pyruvate + Thiamin diphosphate => 2-(alpha-Hydroxyethyl)thiamine diphosphate. Pyruvate + Thiamin diphosphate <=> 2-(alpha-Hydroxyethyl)thiamine diphosphate + CO2 (R00014, EC 1.2.4.1). Catalysed by pyruvate dehydrogenase E1 component subunit alpha: pdhA (AB3N62_07585); pyruvate dehydrogenase E1 component subunit beta: AB3N62_07580.
* 2-(alpha-Hydroxyethyl)thiamine diphosphate + Enzyme N6-(lipoyl)lysine <=> [Dihydrolipoyllysine-residue acetyltransferase] S-acetyldihydrolipoyllysine + Thiamin diphosphate (R03270, EC 1.2.4.1). Catalysed by pyruvate dehydrogenase E1 component subunit alpha: pdhA; pyruvate dehydrogenase E1 component subunit beta: AB3N62_07580.
* Enzyme N6-(dihydrolipoyl)lysine <=> Enzyme N6-(lipoyl)lysine. Enzyme N6-(dihydrolipoyl)lysine + NAD+ <=> Enzyme N6-(lipoyl)lysine + NADH + H+ (R07618, EC 1.8.1.4). Catalysed by dihydrolipoyl dehydrogenase: lpdA.
* [Dihydrolipoyllysine-residue succinyltransferase] S-glutaryldihydrolipoyllysine => Enzyme N6-(dihydrolipoyl)lysine + Glutaryl-CoA. Glutaryl-CoA + Enzyme N6-(dihydrolipoyl)lysine <=> CoA + [Dihydrolipoyllysine-residue succinyltransferase] S-glutaryldihydrolipoyllysine (R02571, EC 2.3.1.61). Catalysed by 2-oxoglutarate dehydrogenase E2 component (dihydrolipoamide succinyltransferase): odhB (AB3N62_05090).
* [Dihydrolipoyllysine-residue succinyltransferase] S-succinyldihydrolipoyllysine => Succinyl-CoA + Enzyme N6-(dihydrolipoyl)lysine. Succinyl-CoA + Enzyme N6-(dihydrolipoyl)lysine <=> CoA + [Dihydrolipoyllysine-residue succinyltransferase] S-succinyldihydrolipoyllysine (R02570, EC 2.3.1.61). Catalysed by 2-oxoglutarate dehydrogenase E2 component (dihydrolipoamide succinyltransferase): odhB.

The pathway described above: Lipoic acid metabolism - Leptospira mgodei
KEGG pathway lmgo00785
Class: Metabolism > Metabolism of cofactors and vitamins

[Modules complete in this genome]
* Glycine cleavage system (M00621)
* Lipoic acid biosynthesis, plants and bacteria, octanoyl-ACP => dihydrolipoyl-E2/H (M00881)
